Organism: Oryza alta
Source: MapMan bin assignment (PLAZA 5.0)

Genes assigned to this bin (2):
- GWHGAZTO083499
- GWHGAZTO034590

MapMan bin: Cell wall organisation > pectin > rhamnogalacturonan II > biosynthesis > 1,3-alpha-D-xylosyltransferase
Identifier: 21.3.3.1.1
Parent bin: Cell wall organisation > pectin > rhamnogalacturonan II > biosynthesis
